Carbohydrate-active enzymes of one genome, by CAZy family (locus or protein name [GenBank protein]).
Glycoside Hydrolases (GH) in 9 proteins; GlycosylTransferases (GT) in 14 proteins; Carbohydrate Esterases (CE) in 1 proteins; Carbohydrate-Binding Modules (CBM) in 4 proteins

GH1 (1): AZE34_08395 [AVI06788.1]
GH13 (1): AZE34_04575 [AVI06060.1]
GH32 (1): AZE34_09095 [AVI06912.1]
GH73 (4): AZE34_07950 [AVI06700.1]; AZE34_02085 [AVI05602.1]; AZE34_06440 [AVI06407.1]; AZE34_09925 [AVI07037.1]
GHnc (2): AZE34_07460 [AVI06603.1]; AZE34_08850 [AVI06868.1]
GT2 (3): AZE34_03285 [AVI05832.1]; AZE34_05645 [AVI06257.1]; AZE34_03550 [AVI05882.1]
GT4 (3): AZE34_07715 [AVI06653.1]; AZE34_00300 [AVI05258.1]; AZE34_06880 [AVI06492.1]
GT26 (1): AZE34_03570 [AVI05886.1]
GT28 (2): AZE34_00465 [AVI05289.1]; AZE34_02195 [AVI05621.1]
GT51 (3): AZE34_09435 [AVI06979.1]; AZE34_10100 [AVI07072.1]; AZE34_00340 [AVI05266.1]
GT119 (2): AZE34_01770 [AVI05541.1]; AZE34_08900 [AVI06878.1]
CE9 (1): AZE34_06130 [AVI06347.1]
CBM50 (1): AZE34_00200 [AVI05238.1]
CBM50+CBM50 (2): AZE34_03050 [AVI05785.1]; AZE34_03460 [AVI05865.1]
CBM50+CBM50+CBM50 (1): AZE34_04625 [AVI06068.1]

Together, these records describe Staphylococcus hominis C34847.